# Nucleotide metabolism > pyrimidines > phosphotransfers

Organism: Brassica oleracea
Source: MapMan bin assignment (PLAZA 5.0)

Nucleotide metabolism > pyrimidines > phosphotransfers > uridylate kinase (5):
BolC1t02006H BolC2t11958H BolC7t44706H BolC8t51114H BolC9t53561H

Nucleotide metabolism > pyrimidines > phosphotransfers > plastidial UMP kinase (PUMPKIN) (2):
BolC3t17261H, BolC5t33416H

Identifier: 6.2.3
Parent bin: Nucleotide metabolism > pyrimidines
Child terms with annotated genes: Nucleotide metabolism > pyrimidines > phosphotransfers > uridylate kinase (5); Nucleotide metabolism > pyrimidines > phosphotransfers > plastidial UMP kinase (PUMPKIN) (2)
